Organism: Arabidopsis thaliana
Source: MapMan bin assignment (Mercator4 X4, Ensembl Plants 39)

Genes assigned to this bin (1):
- F3H (flavanone 3-hydroxylase)

MapMan bin: Secondary metabolism > phenolics > flavonoid synthesis and modification > flavanone 3-hydroxylase
Identifier: 9.2.2.3
Parent bin: Secondary metabolism > phenolics > flavonoid synthesis and modification
